# Amino acid metabolism > degradation > branched-chain amino acid > branched-chain alpha-keto acid dehydrogenase complex

Organism: Ostreococcus lucimarinus
Source: MapMan bin assignment (Mercator4 X4, Ensembl Plants 39)

Amino acid metabolism > degradation > branched-chain amino acid > branched-chain alpha-keto acid dehydrogenase complex > E3 dihydrolipoamide dehydrogenase component (1):
- OSTLU_26614 (hypothetical protein)

Identifier: 4.2.7.2
Parent bin: Amino acid metabolism > degradation > branched-chain amino acid
Child terms with annotated genes: Amino acid metabolism > degradation > branched-chain amino acid > branched-chain alpha-keto acid dehydrogenase complex > E3 dihydrolipoamide dehydrogenase component (1)
